L-lysine biosynthesis via DAP pathway in Candidatus Termititenax persephonae

Class: Amino-acid biosynthesis. Proteins placed by automatic annotation (unreviewed entries).

Sub-pathway: (S)-tetrahydrodipicolinate from L-aspartate
Step 1 of 4: aspartate kinase (EC 2.7.2.4). Genes: lysC (NO2_1451, A0A388TJG2)
  L-aspartate + ATP = 4-phospho-L-aspartate + ADP [RHEA:23776]
Step 2 of 4: aspartate-semialdehyde dehydrogenase (EC 1.2.1.11). Genes: asd (NO2_1298, A0A388THZ1)
  L-aspartate 4-semialdehyde + phosphate + NADP(+) = 4-phospho-L-aspartate + NADPH + H(+) [RHEA:24284]
Step 3 of 4: 4-hydroxy-tetrahydrodipicolinate synthase (EC 4.3.3.7). Genes: dapA (NO2_0891, A0A388THW9)
  L-aspartate 4-semialdehyde + pyruvate = (2S,4S)-4-hydroxy-2,3,4,5-tetrahydrodipicolinate + H2O + H(+) [RHEA:34171]
Step 4 of 4: 4-hydroxy-tetrahydrodipicolinate reductase (EC 1.17.1.8). Genes: dapB (NO2_1441, A0A388TJF2)
  (S)-2,3,4,5-tetrahydrodipicolinate + NADP(+) + H2O = (2S,4S)-4-hydroxy-2,3,4,5-tetrahydrodipicolinate + NADPH + H(+) [RHEA:35331]
  (S)-2,3,4,5-tetrahydrodipicolinate + NAD(+) + H2O = (2S,4S)-4-hydroxy-2,3,4,5-tetrahydrodipicolinate + NADH + H(+) [RHEA:35323]

Sub-pathway: LL-2,6-diaminopimelate from (S)-tetrahydrodipicolinate (aminotransferase route)
Step 1 of 1: LL-diaminopimelate aminotransferase (EC 2.6.1.83). Genes: dapL (NO2_0565, A0A388TGL9)
  (2S,6S)-2,6-diaminopimelate + 2-oxoglutarate = (S)-2,3,4,5-tetrahydrodipicolinate + L-glutamate + H2O + H(+) [RHEA:23988]

Sub-pathway: DL-2,6-diaminopimelate from LL-2,6-diaminopimelate
Step 1 of 1: diaminopimelate epimerase (EC 5.1.1.7). Genes: dapF (NO2_0564, A0A388TFX3)
  (2S,6S)-2,6-diaminopimelate = meso-2,6-diaminopimelate [RHEA:15393]

Sub-pathway: L-lysine from DL-2,6-diaminopimelate
Step 1 of 1: diaminopimelate decarboxylase (EC 4.1.1.20). Genes: lysA (NO2_0839, A0A388TGP8)
  meso-2,6-diaminopimelate + H(+) = L-lysine + CO2 [RHEA:15101]
